DTTP biosynthesis in Zemynaea arenosa

Class: Pyrimidine metabolism. Proteins placed by automatic annotation (unreviewed entries).

Member: thymidylate synthase (EC 2.1.1.45). Genes: thyA (E4L96_22155, A0A4Y9RTU1)
  dUMP + (6R)-5,10-methylene-5,6,7,8-tetrahydrofolate = 7,8-dihydrofolate + dTMP [RHEA:12104]
